# Xanthomonas sontii BAI371

Carbohydrate-active enzymes of this genome, by CAZy family (locus or protein name [GenBank protein]).
Taxonomy ID: 2650745
Lineage: cellular organisms; Bacteria; Pseudomonadati; Pseudomonadota; Gammaproteobacteria; Lysobacterales; Lysobacteraceae; Xanthomonas
Glycoside Hydrolases (GH) in 91 proteins; GlycosylTransferases (GT) in 42 proteins; Polysaccharide Lyases (PL) in 4 proteins; Carbohydrate Esterases (CE) in 6 proteins; Carbohydrate-Binding Modules (CBM) in 19 proteins

GH2
  ACQHIH_06840 (GalA) [XYY82900.1]
  ACQHIH_15085 [XYY80493.1]
GH3
  ACQHIH_06950 (NagZ) [XYY82918.1]
  ACQHIH_10170 [XYY83516.1]
  ACQHIH_19200 [XYY81265.1]
  ACQHIH_06215 [XYY82785.1]
  ACQHIH_19310 [XYY81286.1]
  ACQHIH_15090 [XYY80494.1]
  ACQHIH_12940 [XYY80102.1]
  ACQHIH_19225 [XYY81269.1]
GH4
  ACQHIH_15115 [XYY80498.1]
GH5
  ACQHIH_19885 [XYY81392.1]
  ACQHIH_21060 [XYY81612.1]
  ACQHIH_21055 [XYY81611.1]
  ACQHIH_21050 [XYY81610.1]
  ACQHIH_02135 [XYY82035.1]
GH5+CBM2
  ACQHIH_02960 [XYY83623.1]
  ACQHIH_02955 [XYY82185.1]
GH8
  ACQHIH_04140 (BcsZ) [XYY82410.1]
GH9
  ACQHIH_08185 [XYY83149.1]
GH12
  ACQHIH_17395 [XYY80925.1]
GH13
  ACQHIH_18075 (TreY) [XYY83772.1]
  ACQHIH_18330 (TreS) [XYY81099.1]
  ACQHIH_13310 [XYY83717.1]
  ACQHIH_13335 [XYY80177.1]
  ACQHIH_04420 [XYY83636.1]
  ACQHIH_17315 [XYY80910.1]
GH15
  ACQHIH_15735 [XYY80614.1]
  ACQHIH_01570 [XYY81931.1]
GH18
  ACQHIH_15075 [XYY80491.1]
  ACQHIH_14855 [XYY83738.1]
GH19
  ACQHIH_20955 [XYY81592.1]
  ACQHIH_02880 [XYY82171.1]
GH20+CBM6
  ACQHIH_15080 [XYY80492.1]
GH23
  ACQHIH_17565 [XYY80956.1]
  ACQHIH_02930 [XYY82180.1]
  ACQHIH_13555 [XYY80217.1]
GH23+CBM50
  ACQHIH_07680 [XYY83055.1]
  ACQHIH_05715 [XYY82692.1]
GH28
  ACQHIH_17795 [XYY81001.1]
GH29
  ACQHIH_06835 [XYY83659.1]
  ACQHIH_15070 [XYY80490.1]
  ACQHIH_15220 (fragment) [XYY80518.1]
GH30
  ACQHIH_02840 [XYY82164.1]
GH31
  ACQHIH_10105 [XYY83506.1]
GH31+CBM32+CBM51
  ACQHIH_18635 [XYY81157.1]
GH33
  ACQHIH_15225 [XYY80519.1]
GH35
  ACQHIH_10100 [XYY83505.1]
  ACQHIH_15130 [XYY80501.1]
  ACQHIH_15100 [XYY80496.1]
GH37
  ACQHIH_02935 (TreA) [XYY82181.1]
GH42
  ACQHIH_02845 [XYY82165.1]
GH43
  ACQHIH_08095 [XYY83132.1]
  ACQHIH_20940 [XYY81589.1]
  ACQHIH_19190 [XYY83781.1]
GH43+CBM91
  ACQHIH_19205 [XYY81266.1]
GH51
  ACQHIH_06740 [XYY82881.1]
GH53
  ACQHIH_17715 [XYY80985.1]
  ACQHIH_06845 [XYY82901.1]
GH67
  ACQHIH_19215 [XYY83782.1]
GH73
  ACQHIH_10970 (FlgJ) [XYY79739.1]
GH77
  ACQHIH_18070 [XYY81052.1]
GH84
  ACQHIH_02410 [XYY82087.1]
GH92
  ACQHIH_18340 [XYY81101.1]
  ACQHIH_15125 [XYY80500.1]
  ACQHIH_18280 [XYY81091.1]
  ACQHIH_18290 [XYY83775.1]
GH97
  ACQHIH_13325 [XYY80175.1]
GH103
  ACQHIH_21125 [XYY81620.1]
  ACQHIH_17770 (MltB) [XYY80996.1]
GH108
  ACQHIH_12295 [XYY79981.1]
  ACQHIH_07075 [XYY82942.1]
GH109
  ACQHIH_18625 [XYY81155.1]
GH113
  ACQHIH_04110 [XYY82404.1]
GH121
  ACQHIH_08090 (fragment) [XYY83674.1]
GH125
  ACQHIH_15120 [XYY80499.1]
GH127
  ACQHIH_08485 [XYY83207.1]
GH144
  ACQHIH_09210 [XYY83346.1]
GH146
  ACQHIH_08105 [XYY83133.1]
GH186
  ACQHIH_00825 [XYY81794.1]
GHnc
  ACQHIH_19155 [XYY81258.1]
  ACQHIH_09415 [XYY83383.1]
  ACQHIH_11260 (fragment) [XYY79794.1]
  ACQHIH_13370 [XYY80183.1]
GHnc+GH13
  ACQHIH_18335 [XYY81100.1]
GT2
  ACQHIH_15335 [XYY80538.1]
  ACQHIH_04090 [XYY82400.1]
  ACQHIH_01525 [XYY81924.1]
  ACQHIH_04100 [XYY82402.1]
  ACQHIH_18030 (MdoH) [XYY81044.1]
  ACQHIH_05865 [XYY82719.1]
  ACQHIH_18400 [XYY81113.1]
  ACQHIH_11280 [XYY79798.1]
  ACQHIH_03745 [XYY82337.1]
  ACQHIH_01270 [XYY81877.1]
  ACQHIH_14915 [XYY80463.1]
  ACQHIH_04130 (BcsA) [XYY82408.1]
  ACQHIH_03075 [XYY82208.1]
GT2+GT2
  ACQHIH_10840 [XYY79713.1]
GT4
  ACQHIH_11315 [XYY79805.1]
  ACQHIH_11320 [XYY79806.1]
  ACQHIH_16335 [XYY80726.1]
  ACQHIH_05595 [XYY82676.1]
  ACQHIH_09420 [XYY83384.1]
  ACQHIH_13230 [XYY80159.1]
  ACQHIH_17215 [XYY80893.1]
  ACQHIH_03750 [XYY82338.1]
GT5
  ACQHIH_18055 (GlgA) [XYY81049.1]
GT9
  ACQHIH_05770 [XYY82702.1]
GT19
  ACQHIH_14245 (LpxB) [XYY80344.1]
GT20
  ACQHIH_15740 (OtsA) [XYY80615.1]
GT26
  ACQHIH_13205 [XYY80154.1]
GT28
  ACQHIH_04350 (MurG) [XYY82448.1]
GT30
  ACQHIH_17200 (WaaA) [XYY80890.1]
GT41
  ACQHIH_05040 [XYY82573.1]
GT51
  ACQHIH_06095 (PbpC) [XYY82761.1]
  ACQHIH_15330 (MrcB) [XYY80537.1]
  ACQHIH_16730 [XYY80805.1]
  ACQHIH_14920 (MtgA) [XYY83742.1]
GT70
  ACQHIH_13215 (fragment) [XYY80156.1]
GT94
  ACQHIH_13225 [XYY80158.1]
GT119
  ACQHIH_04345 (FtsW) [XYY82447.1]
  ACQHIH_17805 (RodA) [XYY81003.1]
GT121
  ACQHIH_17210 [XYY80892.1]
  ACQHIH_18405 [XYY81114.1]
GTnc
  ACQHIH_18410 [XYY81115.1]
  ACQHIH_04055 [XYY82393.1]
PL1
  ACQHIH_14615 [XYY80414.1]
  ACQHIH_03925 [XYY82370.1]
PL4
  ACQHIH_17385 [XYY80923.1]
PLnc
  ACQHIH_21075 [XYY81615.1]
CE8
  ACQHIH_08880 [XYY83283.1]
CE9
  ACQHIH_17580 (NagA) [XYY80959.1]
  ACQHIH_18660 [XYY81162.1]
CE11
  ACQHIH_04380 (LpxC) [XYY82454.1]
CE20
  ACQHIH_10095 [XYY83504.1]
  ACQHIH_19210 [XYY81267.1]
CBM13+CBM13
  ACQHIH_05345 [XYY82628.1]
CBM32
  ACQHIH_01005 [XYY81829.1]
CBM48+GH13
  ACQHIH_09980 (GlgX) [XYY83485.1]
  ACQHIH_18325 (GlgB) [XYY81098.1]
  ACQHIH_18085 (GlgX) [XYY81054.1]
  ACQHIH_18065 (TreZ) [XYY81051.1]
  ACQHIH_18060 [XYY81050.1]
CBM50
  ACQHIH_09870 [XYY83465.1]
  ACQHIH_02660 [XYY82131.1]
  ACQHIH_18670 [XYY81164.1]
  ACQHIH_18435 [XYY81120.1]